Alternate Carbon Metabolism in Nakamurella panacisegetis P4 7 KCTC 19426 CECT 7604
Subsystem of EMBL GEMs Nakamurella panacisegetis P4 7 KCTC 19426 CECT 7604, a genome-scale metabolic model of Nakamurella panacisegetis P4 7 KCTC 19426 CECT 7604. It holds 88 reactions and 98 genes.
The model file names no subsystems; reactions are grouped by the subsystem or pathway that their identifiers have in BiGG, VMH, KEGG or MetaCyc, so a group may be only a fragment of its pathway.

1. 2hh24dd hydratase
   H2O + 2-Hydroxyhepta-2-4-dienedioate → 2,4-Dihydroxyhept-2-enedioate  (cytosol)
   Genes: WP_090482901.1

2. 2,4-dihydroxyhept-2-ene-1,7-dioic acid aldolase, EC 4.1.2.52
   2,4-Dihydroxyhept-2-enedioate → Pyruvate + Succinic semialdehyde  (cytosol)

3. Methylisocitrate lyase, EC 4.1.3.30
   Methylisocitrate ⇌ Pyruvate + Succinate  (cytosol)
   Genes: WP_090474866.1

4. 5-dehydro-D-gluconate reductase, EC 1.1.1.69
   5-Dehydro-D-gluconate + H+ + NADPH ⇌ D-Gluconate + NADP+  (cytosol)
   Genes: WP_090475188.1 or WP_090475521.1

5. Gluconokinase, EC 2.7.1.12
   ATP + D-Gluconate → 6-Phospho-D-gluconate + ADP + H+  (cytosol)
   Genes: WP_090476002.1

6. Adenosine hydrolase, EC 3.2.2.8
   Adenosine + H2O → Adenine + D-Ribose  (cytosol)
   Genes: WP_090474252.1

7. Ribokinase, EC 2.7.1.15
   ATP + D-Ribose → ADP + H+ + Alpha-D-Ribose 5-phosphate  (cytosol)
   Genes: WP_090474500.1 or WP_090477219.1 or WP_090477497.1

8. N-acetylglucosamine-6-phosphate deacetylase, EC 3.5.1.25
   N-Acetyl-D-glucosamine 6-phosphate + H2O → Acetate + D-Glucosamine 6-phosphate  (cytosol)
   Genes: WP_090476469.1 or WP_090477481.1

9. Glucosamine-6-phosphate deaminase, EC 3.5.99.6
   D-Glucosamine 6-phosphate + H2O → D-Fructose 6-phosphate + Ammonium  (cytosol)
   Genes: WP_090477478.1

10. Mannose-6-phosphate isomerase, EC 5.3.1.8
   D-Mannose 6-phosphate ⇌ D-Fructose 6-phosphate  (cytosol)
   Genes: WP_090475072.1 or WP_090479498.1 or WP_090482208.1

11. Alcohol dehydrogenase (methanol), EC 1.1.1.244
   Methanol + NAD+ ⇌ Formaldehyde + H+ + NADH  (cytosol)

12. Aldehyde dehydrogenase (phenylacetaldehyde, NAD), EC 1.2.1.5
   H2O + NAD+ + Phenylacetaldehyde ⇌ 2 H+ + NADH + Phenylacetic acid  (cytosol)
   Genes: WP_090474731.1 or WP_090478032.1

13. Phenylacetate-CoA ligase, EC 6.2.1.30
   ATP + CoA + Phenylacetic acid → AMP + Phenylacetyl-CoA + Diphosphate  (cytosol)
   Genes: WP_090476102.1

14. Ring 1,2-phenylacetyl-CoA epoxidase (NADPH)
   H+ + NADPH + O2 + Phenylacetyl-CoA → H2O + NADP+ + Ring 1,2-epoxyphenylacetyl-CoA  (cytosol)

15. Ring 1,2-epoxyphenylacetyl-CoA isomerase (oxepin-CoA forming)
   Ring 1,2-epoxyphenylacetyl-CoA ⇌ 2-oxepin-2(3H)-ylideneacetyl-CoA  (cytosol)
   Genes: WP_090479973.1

16. Oxepin-CoA hydrolase/ 3-oxo-5,6-dehydrosuberyl-CoA semialdehyde dehydrogenase (NADP+)
   2-oxepin-2(3H)-ylideneacetyl-CoA + 2 H2O + NADP+ → 3-oxo-5,6-dehydrosuberyl-CoA + 2 H+ + NADPH  (cytosol)
   Genes: WP_090481980.1

17. 3-oxo-5,6-dehydrosuberyl-CoA thiolase, EC 2.3.1.223
   3-oxo-5,6-dehydrosuberyl-CoA + CoA → 2,3-dehydroadipyl-CoA + Acetyl-CoA  (cytosol)
   Genes: WP_090475475.1 and WP_090479973.1

18. 2,3-dehydroadipyl-CoA hydratase, EC 4.2.1.17
   2,3-dehydroadipyl-CoA + H2O ⇌ (3S)-3-Hydroxyadipyl-CoA  (cytosol)
   Genes: WP_090477304.1 or WP_090481973.1

19. 3-hydroxyadipyl-CoA dehydrogenase (NAD+), EC 1.1.1.35
   (3S)-3-Hydroxyadipyl-CoA + NAD+ ⇌ H+ + NADH + 3-Oxoadipyl-CoA  (cytosol)

20. Aldehyde dehydrogenase (propanal, NADP)
   H2O + NADP+ + Propanal → 2 H+ + NADPH + Propionate (n-C3:0)  (cytosol)
   Genes: WP_090474672.1

21. Acetate-CoA ligase (ADP-forming), EC 6.2.1.13
   ATP + CoA + Propionate (n-C3:0) → ADP + Phosphate + Propanoyl-CoA  (cytosol)
   Genes: WP_090480353.1

22. 2-methylcitrate synthase, EC 2.3.3.5
   H2O + Oxaloacetate + Propanoyl-CoA → 2-Methylcitrate + CoA + H+  (cytosol)

23. 2-methylcitrate dehydratase, EC 4.2.1.79
   2-Methylcitrate → Cis-2-Methylaconitate + H2O  (cytosol)

24. 2-methylisocitrate dehydratase, EC 4.2.1.99
   Cis-2-Methylaconitate + H2O ⇌ Methylisocitrate  (cytosol)
   Genes: WP_090478490.1

25. Aldehyde dehydrogenase (butanal, NAD)
   Butanal + H2O + NAD+ → Butyrate (n-C4:0) + 2 H+ + NADH  (cytosol)
   Genes: WP_090476617.1

26. Allantoate amidohydrolase, EC 3.5.3.9
   Allantoate + 2 H+ + 2 H2O → CO2 + 2 Ammonium + (-)-Ureidoglycolate  (cytosol)
   Genes: WP_090474261.1

27. L-arabinose isomerase, EC 5.3.1.4
   L-Arabinose ⇌ L-Ribulose  (cytosol)
   Genes: WP_090481035.1

28. L-ribulokinase (L-ribulose), EC 2.7.1.16
   ATP + L-Ribulose → ADP + H+ + L-Ribulose 5-phosphate  (cytosol)
   Genes: WP_090482631.1

29. L-ribulose-phosphate 4-epimerase, EC 5.1.3.4
   L-Ribulose 5-phosphate ⇌ D-Xylulose 5-phosphate  (cytosol)
   Genes: WP_090474228.1

30. 6-phospho-beta-glucosidase
   H2O + 6pgg c → D-Glucose 6-phosphate + D-Glucose  (cytosol)
   Genes: WP_090474222.1 or WP_090477498.1

31. Phosphoglucomutase, EC 5.4.2.5
   D-Glucose 1-phosphate ⇌ D-Glucose 6-phosphate  (cytosol)
   Genes: WP_090474828.1 or WP_090477404.1

32. Alpha,alpha-trehalose-phosphate synthase (UDP-forming), EC 2.4.1.15
   D-Glucose 6-phosphate + UDPglucose → H+ + Alpha,alpha'-Trehalose 6-phosphate + UDP  (cytosol)
   Genes: WP_090474755.1

33. Trehalose-6-phosphate hydrolase, EC 3.2.1.93
   H2O + Alpha,alpha'-Trehalose 6-phosphate → D-Glucose 6-phosphate + D-Glucose  (cytosol)
   Genes: WP_090475708.1 or WP_090481687.1

34. Xylose isomerase, EC 5.3.1.5
   D-Glucose ⇌ D-Fructose  (cytosol)
   Genes: WP_090481497.1

35. Hexokinase (D-fructose:ATP), EC 2.7.1.4
   ATP + D-Fructose → ADP + D-Fructose 6-phosphate + H+  (cytosol)
   Genes: WP_090475053.1 or WP_090475420.1 or WP_090482121.1

36. 3,5-cyclic-nucleotide phosphodiesterase
   H2O + Cyclic diguanosine monophosphate → H+ + 5-Phosphoguanylyl(3->5)guanosine  (cytosol)
   Genes: WP_090474404.1 or WP_090474633.1 or WP_090475671.1 or WP_090475691.1 or WP_090475762.1 or WP_090476273.1 or WP_090477440.1 or WP_090480307.1 or WP_090480433.1

37. Cytidine hydrolase, EC 3.2.2.8
   Cytidine + H2O → Cytosine + D-Ribose  (cytosol)
   Genes: WP_090474252.1

38. Beta-fructofuranosidase, EC 3.2.1.26
   H2O + Sucrose 6-phosphate → D-Fructose + D-Glucose 6-phosphate  (cytosol)
   Genes: WP_090480466.1

39. Fructose-1-phosphate kinase, EC 2.7.1.56
   ATP + D-Fructose 1-phosphate → ADP + D-Fructose 1,6-bisphosphate + H+  (cytosol)
   Genes: WP_090475070.1

40. A-galactosidase (melibiose), EC 3.2.1.22
   H2O + Melibiose → D-Galactose + D-Glucose  (cytosol)
   Genes: WP_090475043.1 or WP_090475308.1

41. Galactokinase, EC 2.7.1.6
   ATP + D-Galactose ⇌ ADP + Alpha-D-Galactose 1-phosphate + H+  (cytosol)
   Genes: WP_090475774.1

42. Glucuronate isomerase (D-glucuronate), EC 5.3.1.12
   D-Glucuronate ⇌ D-Fructuronate  (cytosol)
   Genes: WP_090475995.1

43. Mannonate oxidoreductase, EC 1.1.1.57
   D-Mannonate + NAD+ ⇌ D-Fructuronate + H+ + NADH  (cytosol)
   Genes: WP_090476318.1

44. Glucuronate isomerase (D-galacturonate), EC 5.3.1.12
   D-Galacturonate ⇌ D-Tagaturonate  (cytosol)
   Genes: WP_090475995.1

45. Hydroxypyruvate isomerase, EC 5.3.1.22
   Hydroxypyruvate ⇌ 2-Hydroxy-3-oxopropanoate  (cytosol)
   Genes: WP_090474530.1 or WP_090477195.1

46. Tartronate semialdehyde reductase, EC 1.1.1.60
   2-Hydroxy-3-oxopropanoate + H+ + NADH ⇌ (R)-Glycerate + NAD+  (cytosol)
   Genes: WP_090479205.1

47. Hydroxypyruvate reductase (NADH), EC 1.1.1.81
   H+ + Hydroxypyruvate + NADH → (R)-Glycerate + NAD+  (cytosol)
   Genes: WP_090477512.1

48. Ketoinositol reductase
   Myo-Inositol + NADP+ ⇌ H+ + NADPH + 2-Inosose  (cytosol)
   Genes: WP_090474605.1 or WP_090477508.1

49. B-galactosidase, EC 3.2.1.23
   H2O + Lactose → D-Galactose + D-Glucose  (cytosol)
   Genes: WP_090481459.1

50. Maltodextrin glucosidase (maltoheptaose), EC 3.2.1.20
   H2O + Maltoheptaose → D-Glucose + Maltohexaose  (cytosol)
   Genes: WP_090475308.1 or WP_090475708.1

51. Maltodextrin glucosidase (maltohexaose), EC 3.2.1.20
   H2O + Maltohexaose → D-Glucose + Maltopentaose  (cytosol)
   Genes: WP_090475308.1 or WP_090475708.1

52. Maltodextrin glucosidase (maltopentaose), EC 3.2.1.74
   H2O + Maltopentaose → D-Glucose + Maltotetraose  (cytosol)
   Genes: WP_090475308.1 or WP_090475708.1

53. Maltodextrin glucosidase (maltotetraose)
   H2O + Maltotetraose → D-Glucose + Maltotriose  (cytosol)
   Genes: WP_090475308.1 or WP_090475708.1

54. Maltodextrin glucosidase (maltotriose), EC 3.2.1.20
   H2O + Maltotriose → D-Glucose + Maltose  (cytosol)
   Genes: WP_090475308.1 or WP_090475708.1

55. Maltose trehalose isomerase, EC 5.4.99.16
   Trehalose ⇌ Maltose  (cytosol)
   Genes: WP_090477496.1 or WP_090478583.1

56. Methylmalonyl-CoA mutase, EC 5.4.99.2
   Succinyl-CoA → (R)-Methylmalonyl-CoA  (cytosol)
   Genes: (WP_090474082.1 and WP_090474083.1) or (WP_090476500.1 and WP_090482569.1)

57. Methylmalonyl-CoA epimerase, EC 5.1.99.1
   (R)-Methylmalonyl-CoA ⇌ (S)-Methylmalonyl-CoA  (cytosol)
   Genes: WP_090478560.1 or WP_090480265.1

58. Methylmalonyl-CoA decarboxylase, EC 4.1.1.9
   H+ + (S)-Methylmalonyl-CoA → CO2 + Propanoyl-CoA  (cytosol)

59. D-mannonate hydrolyase, EC 4.2.1.8
   D-Mannonate → 2-Dehydro-3-deoxy-D-gluconate + H2O  (cytosol)

60. 2-dehydro-3-deoxygluconokinase, EC 2.7.1.45
   2-Dehydro-3-deoxy-D-gluconate + ATP → 2-Dehydro-3-deoxy-D-gluconate 6-phosphate + ADP + H+  (cytosol)
   Genes: WP_090481179.1

61. Phosphoglycolate phosphatase, EC 3.1.3.18
   2-Phosphoglycolate + H2O → Glycolate + Phosphate  (cytosol)
   Genes: WP_090481593.1

62. Glycolate oxidase
   Glycolate + Ubiquinone-8 → Glyoxylate + Ubiquinol-8  (cytosol)
   Genes: WP_090481391.1

63. Glycolate oxidase
   Glycolate + Menaquinone 8 → Glyoxylate + Menaquinol 8  (cytosol)
   Genes: WP_090481391.1

64. Glycolate oxidase
   2-Demethylmenaquinone 8 + Glycolate → 2-Demethylmenaquinol 8 + Glyoxylate  (cytosol)
   Genes: WP_090481391.1

65. Phosphomannomutase, EC 5.4.2.8
   D-Mannose 1-phosphate ⇌ D-Mannose 6-phosphate  (cytosol)
   Genes: WP_090476416.1 or WP_090476628.1 or WP_090482202.1

66. Mannose 6-phosphate phosphatase
   H2O + D-Mannose 6-phosphate → D-Mannose + Phosphate  (cytosol)
   Genes: WP_090482243.1

67. Hexokinase (D-mannose:ATP), EC 2.7.1.7
   ATP + D-Mannose → ADP + H+ + D-Mannose 6-phosphate  (cytosol)
   Genes: WP_090482121.1

68. Phosphopentomutase 2 (deoxyribose), EC 5.4.2.7
   2-Deoxy-D-ribose 1-phosphate ⇌ 2-Deoxy-D-ribose 5-phosphate  (cytosol)

69. Deoxyribose-phosphate aldolase, EC 4.1.2.4
   2-Deoxy-D-ribose 5-phosphate → Acetaldehyde + Glyceraldehyde 3-phosphate  (cytosol)
   Genes: WP_090476619.1 or WP_090481793.1

70. Aldehyde dehydrogenase (acetaldehyde, NAD), EC 1.2.1.5
   Acetaldehyde + H2O + NAD+ → Acetate + 2 H+ + NADH  (cytosol)
   Genes: WP_090474672.1 or WP_090476615.1 or WP_090476617.1

71. Aldehyde dehydrogenase (acetaldehyde, NADP), EC 1.2.1.5
   Acetaldehyde + H2O + NADP+ → Acetate + 2 H+ + NADPH  (cytosol)
   Genes: WP_090474672.1

72. L-rhamnose isomerase, EC 5.3.1.14
   L-Rhamnose ⇌ L-Rhamnulose  (cytosol)
   Genes: WP_090474982.1

73. Rhamnulokinase, EC 2.7.1.5
   ATP + L-Rhamnulose → ADP + H+ + L-Rhamnulose 1-phosphate  (cytosol)
   Genes: WP_090474969.1

74. Rhamnulose-1-phosphate aldolase, EC 4.1.2.19
   L-Rhamnulose 1-phosphate ⇌ Dihydroxyacetone phosphate + L-Lactaldehyde  (cytosol)

75. Lactaldehyde dehydrogenase, EC 1.2.1.22
   H2O + L-Lactaldehyde + NAD+ → 2 H+ + L-Lactate + NADH  (cytosol)
   Genes: WP_090474672.1 or WP_090476617.1

76. Sucrose hydrolyzing enzyme, EC 3.2.1.48
   H2O + Sucrose → D-Fructose + D-Glucose  (cytosol)
   Genes: WP_090475708.1 or WP_090480466.1

77. UDPglucose 4-epimerase, EC 5.1.3.2
   UDPglucose ⇌ UDPgalactose  (cytosol)
   Genes: WP_090475255.1 or WP_090475380.1 or WP_090475716.1 or WP_090475775.1 or WP_090482042.1

78. Uridine hydrolase, EC 3.2.2.3
   H2O + Uridine → D-Ribose + Uracil  (cytosol)
   Genes: WP_090474252.1

79. 3-methyl-2-oxopentanoate dehydrogenase (ferredoxin)
   (S)-3-Methyl-2-oxopentanoate + CoA + Ferredoxin (oxidized form 4:2) ⇌ CO2 + H+ + 2-Methylbutanoyl-CoA + Ferredoxin (reduced form 4:2)  (cytosol)

80. Xylose isomerase, EC 5.3.1.5
   D-Xylose ⇌ D-Xylulose  (cytosol)
   Genes: WP_090481497.1

81. Xylulokinase, EC 2.7.1.17
   ATP + D-Xylulose → ADP + H+ + D-Xylulose 5-phosphate  (cytosol)
   Genes: WP_090475074.1 or WP_090475745.1

82. L-xylulokinase, EC 2.7.1.53
   ATP + L-Xylulose → ADP + H+ + L-Xylulose 5-phosphate  (cytosol)
   Genes: WP_090474739.1

83. L-xylulose 5-phosphate 3-epimerase, EC 5.1.3.22
   L-Xylulose 5-phosphate → L-Ribulose 5-phosphate  (cytosol)

84. Formyl-CoA Transferase, EC 2.8.3.16
   Formyl-CoA + Oxalate ⇌ Formate + Oxalyl-CoA  (cytosol)
   Genes: WP_090475496.1

85. Oxalyl-CoA decarboxylase, EC 4.1.1.8
   H+ + Oxalyl-CoA → CO2 + Formyl-CoA  (cytosol)

86. Glycerol-3-phosphatase, EC 3.1.3.21
   Glycerol 3-phosphate + H2O → Glycerol + Phosphate  (cytosol)
   Genes: WP_090478947.1

87. Glycerol dehydrogenase, EC 1.1.1.6
   Glycerol + NAD+ → Dihydroxyacetone + H+ + NADH  (cytosol)

88. Glycerol kinase, EC 2.7.1.30
   ATP + Glycerol → ADP + Glycerol 3-phosphate + H+  (cytosol)
   Genes: WP_090476093.1 or WP_090476666.1 or WP_090482161.1